Organism: Dioscorea dumetorum
Source: MapMan bin assignment (PLAZA 5.0)

Genes assigned to this bin (4):
DDU029G0131, DDU556G1085, DDU774G0011, DDU921G0004

MapMan bin: Cell cycle organisation > organelle division > plastid division > peptidoglycan system > GlcNAc:UDP-N-acetylmuramic acid pentapeptide-PP-undecaprenol formation > enzyme MurG
Identifier: 13.6.1.8.3.2
Parent bin: Cell cycle organisation > organelle division > plastid division > peptidoglycan system > GlcNAc:UDP-N-acetylmuramic acid pentapeptide-PP-undecaprenol formation
